# Mismatch repair - Pseudomonas cremoricolorata
KEGG pathway psw03430
Organism: Pseudomonas cremoricolorata (Prokaryotes > Bacteria > other Gammaproteobacteria > Pseudomonas)
Projected from a reference pathway through KEGG orthologs, so not all of it need apply to this organism.
Only part of this genome's gene assignments is listed here.
Class: Genetic Information Processing > Replication and repair

DNA mismatch repair (MMR) is a highly conserved biological pathway that plays a key role in maintaining genomic stability. MMR corrects DNA mismatches generated during DNA replication, thereby preventing mutations from becoming permanent in dividing cells. MMR also suppresses homologous recombination and was recently shown to play a role in DNA damage signaling. Defects in MMR are associated with genome-wide instability, predisposition to certain types of cancer including HNPCC, resistance to certain chemotherapeutic agents, and abnormalities in meiosis and sterility in mammalian systems. The Escherichia coli MMR pathway has been extensively studied and is well characterized. In E. coli, the mismatch-activated MutS-MutL-ATP complex licenses MutH to incise the nearest unmethylated GATC sequence. UvrD and an exonuclease generate a gap. This gap is filled by pol III and DNA ligase. The GATC sites are then methylated by Dam. Several human MMR proteins have been identified based on their homology to E. coli MMR proteins. These include human homologs of MutS and MutL. Although E. coli MutS and MutL proteins are homodimers, human MutS and MutL homologs are heterodimers. The role of hemimethylated dGATC sites as a signal for strand discrimination is not conserved from E. coli to human. Human MMR is presumed to be nick-directed in vivo, and is thought to discriminate daughter and template strands using a strand-specific nick.

Genes:
* sbcB (LK03_01345): exonuclease I [K01141; EC 3.1.11.1]
* LK03_03525: NAD-dependent DNA ligase LigB [K01972; EC 6.5.1.2]
* LK03_20200: NAD-dependent DNA ligase LigA [K01972; EC 6.5.1.2]
* LK03_11005: DNA polymerase III subunit alpha [K02337; EC 2.7.7.7]
* LK03_06230: DNA polymerase III subunit beta [K02338; EC 2.7.7.7]
* LK03_10250: DNA polymerase III subunit chi [K02339; EC 2.7.7.7]
* LK03_08295: DNA polymerase III subunit delta [K02340; EC 2.7.7.7]
* LK03_20885: DNA polymerase III subunit delta' [K02341; EC 2.7.7.7]
* LK03_03980: DNA polymerase III subunit epsilon [K02342; EC 2.7.7.7]
* LK03_14305: DNA polymerase III subunit epsilon [K02342; EC 2.7.7.7]
* LK03_20160: DNA polymerase III subunit gamma/tau [K02343; EC 2.7.7.7]
* LK03_07915: single-stranded DNA-binding protein [K03111]
* LK03_14830: single-stranded DNA-binding protein [K03111]
* LK03_11095: DNA mismatch repair protein MutS [K03555]
* mutL (LK03_03215): DNA mismatch repair protein MutL [K03572]
* LK03_10430: exodeoxyribonuclease [K03601; EC 3.1.11.6]
* LK03_08070: exodeoxyribonuclease VII small subunit [K03602; EC 3.1.11.6]
* LK03_04330: DNA/RNA helicase [K03657; EC 5.6.2.4]
* uvrD (LK03_05785): DNA-dependent helicase II [K03657; EC 5.6.2.4]
